Organism: Desulfofundulus thermosubterraneus DSM 16057. Proteins placed by automatic annotation (unreviewed entries).

Other members. Genes: lspA (SAMN02745219_00509, A0A1M6BTQ6)

Pathway: lipoprotein biosynthesis (signal peptide cleavage) (protein modification) in Desulfofundulus thermosubterraneus DSM 16057.
